CDP-diacylglycerol biosynthesis in Rubrivivax albus

Class: Phospholipid metabolism. Proteins placed by automatic annotation (unreviewed entries).

Sub-pathway: CDP-diacylglycerol from sn-glycerol 3-phosphate
Step 3 of 3: phosphatidate cytidylyltransferase (EC 2.7.7.41). Genes: ENE75_04880 (A0A3S2U5K0)
  a 1,2-diacyl-sn-glycero-3-phosphate + CTP + H(+) = a CDP-1,2-diacyl-sn-glycerol + diphosphate [RHEA:16229]
